Tetrahydrofolate interconversion in Amycolatopsis panacis

Class: One-carbon metabolism. Proteins placed by automatic annotation (unreviewed entries).

Member: glycine hydroxymethyltransferase (EC 2.1.2.1). Genes: glyA (D5S19_14375, A0A419I4K9), glyA (D5S19_06155, A0A419I908), glyA (D5S19_05425, A0A419I968)
  (6R)-5,10-methylene-5,6,7,8-tetrahydrofolate + glycine + H2O = (6S)-5,6,7,8-tetrahydrofolate + L-serine [RHEA:15481]
Member: methylenetetrahydrofolate reductase (NADH) (EC 1.5.1.54); methylenetetrahydrofolate reductase [NAD(P)H] (EC 1.5.1.20). Genes: D5S19_07790 (A0A419I8D6)
  (6S)-5-methyl-5,6,7,8-tetrahydrofolate + NAD(+) = (6R)-5,10-methylene-5,6,7,8-tetrahydrofolate + NADH + H(+) [RHEA:19821]
Member: methenyltetrahydrofolate cyclohydrolase (EC 3.5.4.9); methylenetetrahydrofolate dehydrogenase (NADP(+)) (EC 1.5.1.5). Genes: folD (D5S19_29980, A0A419HLZ0)
  (6R)-5,10-methenyltetrahydrofolate + H2O = (6R)-10-formyltetrahydrofolate + H(+) [RHEA:23700]
  (6R)-5,10-methylene-5,6,7,8-tetrahydrofolate + NADP(+) = (6R)-5,10-methenyltetrahydrofolate + NADPH [RHEA:22812]
